Organism: Ferrovibrio terrae. Proteins placed by automatic annotation (unreviewed entries).

Sub-pathway: CMP-3-deoxy-D-manno-octulosonate from 3-deoxy-D-manno-octulosonate and CTP
Step 1 of 1: 3-deoxy-manno-octulosonate cytidylyltransferase (EC 2.7.7.38). Genes: kdsB (FNB15_02135, A0A516GX94)
  3-deoxy-alpha-D-manno-oct-2-ulosonate + CTP = CMP-3-deoxy-beta-D-manno-octulosonate + diphosphate [RHEA:23448]

Pathway: CMP-3-deoxy-D-manno-octulosonate biosynthesis (nucleotide-sugar biosynthesis) in Ferrovibrio terrae.
